(1,4)-β-D-xylan degradation

Organism: Miscanthus sinensis
Source: MsinensisCyc enzyme list, placed on PMN pathways by enzyme name (computationally predicted pathway/genome database)

Identifier: PWY-6717
Pathway class: Glycan Degradation; Xylan Degradation
Evidence in the reference record: computational

Summary (from the reference record of this pathway):
Xylan is found in the cell walls of plants and some green and red algae, and is the major constituent of hemicellulose. By far the more common type of xylan is a (1→4)-β-D-xylan, a linear polymer of β-D-xylopyranose residues linked by (1→4) glycosidic bonds. This polysaccharide backbone is often decorated by additional sugars, forming complex polymers such as arabinoxylan and glucuronoxylan. Arabinoxylans have been identified in wheat, rye, barley, oat, rice, sorghum, as well as in some other plants: pangola grass, bamboo shoots and rye grass. Glucuronoxylans and glucuronoarabinoxylans are located mainly in the secondary wall and function as an adhesive by forming covalent and non-covalent bonds with lignin, cellulose and other polymers essential to the integrity of the cell wall. Angiosperm (hardwood) glucuronoxylans also have a high rate of substitution (70–80%) by acetyl groups, at position 2 and/or 3 of the β-D-xylopyranosyl The degradation of cell wall is immensely important in industrial production as a supplement in animal feed, food and beverages, textiles, bleaching and production of biofuels. The main enzymes involved in xylan degradation are the xylanases. These enzymes are produced mainly by microorganisms that break down plant cell walls, but are also present in marine algae, protozoans, crustaceans, insects, snails and seeds of land plants [PMID 9118232]. The principle source of xylanases for the industry are filamentous fungi, since they secrete these enzymes into the medium and their xylanase levels are very high [PMID 15944805]. In recent years there has been a focus on xylanases from extremophiles that can withstand high temperatures and extreme pH found during industrial processes [PMID 21120468]. Due to the complex structure of xylan polymers, degradation requires a number of different types of enzymes working in tandem. These include endoxylanases (EC 3.2.1.8, endo-1,4-β-xylanase; EC 3.2.1.136, glucuronoarabinoxylan endo-1,4-β-xylanase), β-xylosidases (EC 3.2.1.156, oligosaccharide reducing-end xylanase; EC 3.2.1.37, xylan 1,4-β-xylosidase), ferulate esterases (EC 3.1.1.73), acetylxylan esterases (EC 3.1.1.72), α-glucuronidases (EC 3.2.1.139), arabinases (EC 3.2.1.99 and arabinofuranosidases (EC 3.2.1.55).

Reactions in order:
1. a (1→4)-β-D-xylan + n H2O => n (1->4)-β-D-xylan oligosaccharide (EC 3.2.1.8; 3.2.1.8-RXN)
   enzyme: endo-1,4-beta-xylanase, encoded by Misin11G029500, Misin06G088000, Misin12G034600, Misin05G079100, Misin08G147100, Misin02G442300, Misin02G442200, Misin05G078900, Misin02G416900, Misin02G236100, Misin02G442600, Misin02G127400, Misin04G120900, Misin01G445400, Misin01G445000, Misin01G445300, Misin01G128700, Misin01G417700, Misin03G108800, Misin06G087800
2. a (1->4)-β-D-xylan oligosaccharide + n H2O => n β-D-xylopyranose (EC 3.2.1.37; 3.2.1.37-RXN)
   no enzyme is linked to this step in the database

Genes (20): Misin11G029500, Misin06G088000, Misin12G034600, Misin05G079100, Misin08G147100, Misin02G442300, Misin02G442200, Misin05G078900, Misin02G416900, Misin02G236100, Misin02G442600, Misin02G127400, Misin04G120900, Misin01G445400, Misin01G445000, Misin01G445300, Misin01G128700, Misin01G417700, Misin03G108800, Misin06G087800
